MapMan bin: Vesicle trafficking > post-Golgi trafficking > vesicle tethering > GARP/EARP complexes > component VPS53/HIT1
Species: Micromonas commoda
Database: MapMan bin assignment (PLAZA 5.0)
Identifier: 22.3.4.8.3
Parent bin: Vesicle trafficking > post-Golgi trafficking > vesicle tethering > GARP/EARP complexes

Genes assigned to this bin (1):
- MCO12G450
